A KEGG organism pathway
Organism: Lutimonas zeaxanthinifaciens (Prokaryotes > Bacteria > Bacteroidota > Lutimonas)
The steps and any description are KEGG's general ones. This genome's genes are matched to them by orthology.

Reaction sequence 1 (genes listed for only part of it)
Step 1: Chorismate <=> Isochorismate (R01717, EC 5.4.4.2). Catalysed by isochorismate synthase: QZH61_11285.
Step 2: Isochorismate => 2-Succinyl-5-enolpyruvyl-6-hydroxy-3-cyclohexene-1-carboxylate. Isochorismate + 2-Oxoglutarate <=> 2-Succinyl-5-enolpyruvyl-6-hydroxy-3-cyclohexene-1-carboxylate + CO2 (R08165, EC 2.2.1.9). Catalysed by 2-succinyl-5-enolpyruvyl-6-hydroxy-3-cyclohexene-1-carboxylate synthase: menD (QZH61_11280).
Step 3: 2-Succinyl-5-enolpyruvyl-6-hydroxy-3-cyclohexene-1-carboxylate => (1R,6R)-6-Hydroxy-2-succinylcyclohexa-2,4-diene-1-carboxylate. Reaction R08166. No gene is listed for this step.
Step 4: (1R,6R)-6-Hydroxy-2-succinylcyclohexa-2,4-diene-1-carboxylate => 2-Succinylbenzoate. 2-Succinylbenzoate + H2O <=> (1R,6R)-6-Hydroxy-2-succinylcyclohexa-2,4-diene-1-carboxylate (R04031, EC 4.2.1.113). Catalysed by o-succinylbenzoate synthase: QZH61_06100.
Step 5: 2-Succinylbenzoate => 2-Succinylbenzoyl-CoA. ATP + 2-Succinylbenzoate + CoA <=> AMP + Diphosphate + 2-Succinylbenzoyl-CoA (R04030, EC 6.2.1.26). Catalysed by o-succinylbenzoate---CoA ligase: QZH61_06110.
Step 6: 2-Succinylbenzoyl-CoA <=> 1,4-Dihydroxy-2-naphthoyl-CoA. 2-Succinylbenzoyl-CoA <=> 1,4-Dihydroxy-2-naphthoyl-CoA + H2O (R07263, EC 4.1.3.36). Catalysed by naphthoate synthase: QZH61_11270.
Step 7: 1,4-Dihydroxy-2-naphthoyl-CoA => 1,4-Dihydroxy-2-naphthoate. 1,4-Dihydroxy-2-naphthoyl-CoA + H2O <=> 1,4-Dihydroxy-2-naphthoate + CoA (R07262, EC 3.1.2.28). Catalysed by 1,4-dihydroxy-2-naphthoyl-CoA hydrolase: QZH61_11295.
Step 8: 1,4-Dihydroxy-2-naphthoate + all-trans-Polyprenyl diphosphate => Demethylmenaquinol. all-trans-Polyprenyl diphosphate + 1,4-Dihydroxy-2-naphthoate <=> Demethylmenaquinol + Diphosphate + CO2 (R10757, EC 2.5.1.74). Catalysed by 1,4-dihydroxy-2-naphthoate polyprenyltransferase: QZH61_05130.
Step 9: Demethylmenaquinol => Menaquinol. Demethylmenaquinol + S-Adenosyl-L-methionine <=> Menaquinol + S-Adenosyl-L-homocysteine (R09736, EC 2.1.1.163). Catalysed by demethylmenaquinone methyltransferase / 2-methoxy-6-polyprenyl-1,4-benzoquinol methylase: ubiE (QZH61_15015).

Further reactions
2-Methoxy-6-all-trans-polyprenyl-1,4-benzoquinol => 5-Methoxy-2-methyl-3-(all-trans-polyprenyl)benzene-1,4-diol. S-Adenosyl-L-methionine + 2-Methoxy-6-all-trans-polyprenyl-1,4-benzoquinol <=> S-Adenosyl-L-homocysteine + 5-Methoxy-2-methyl-3-(all-trans-polyprenyl)benzene-1,4-diol (R09737, EC 2.1.1.201). Catalysed by demethylmenaquinone methyltransferase / 2-methoxy-6-polyprenyl-1,4-benzoquinol methylase: ubiE.
3-(4-Hydroxyphenyl)pyruvate => Homogentisate. 3-(4-Hydroxyphenyl)pyruvate + Oxygen <=> Homogentisate + CO2 (R02521, EC 1.13.11.27). Catalysed by 4-hydroxyphenylpyruvate dioxygenase: hppD (QZH61_04650).
2-Polyprenyl-6-methoxy-1,4-benzoquinone + S-Adenosyl-L-methionine <=> 2-Polyprenyl-3-methyl-6-methoxy-1,4-benzoquinone + S-Adenosyl-L-homocysteine (R08774). Catalysed by demethylmenaquinone methyltransferase / 2-methoxy-6-polyprenyl-1,4-benzoquinol methylase: ubiE.

Name of this pathway: Ubiquinone and other terpenoid-quinone biosynthesis - Lutimonas zeaxanthinifaciens
KEGG pathway luy00130
Class: Metabolism > Metabolism of cofactors and vitamins

Ubiquinone (UQ), also called coenzyme Q, and plastoquinone (PQ) are electron carriers in oxidative phosphorylation and photosynthesis, respectively. The quinoid nucleus of ubiquinone is derived from the shikimate pathway; 4-hydroxybenzoate is directly formed from chorismate in bacteria, while it can be formed from either chorismate or tyrosine in yeast. The following biosynthesis of terpenoid moiety involves reactions of prenylation, decarboxylation, and three hydroxylations alternating with three methylations. The order of these reactions are somewhat different between bacteria and yeast. Phylloquinone (vitamin K1), menaquinone (vitamin K2), and tocopherol (vitamin E) are fat-soluble vitamins. Phylloquinone is a compound present in all photosynthetic plants serving as a cofactor for photosystem I-mediated electron transport. Menaquinone is an obligatory component of the electron-transfer pathway in bacteria.
